Organism: Fragaria vesca
Source: MapMan bin assignment (PLAZA 5.0)

Genes assigned to this bin (2):
- FvH4_3g08560
- FvH4_4g30170

MapMan bin: Carbohydrate metabolism > sucrose metabolism > triose-phosphate translocation > triose phosphate:phosphate translocator
Identifier: 3.1.1.1
Parent bin: Carbohydrate metabolism > sucrose metabolism > triose-phosphate translocation
